# Protein homeostasis > proteolysis

Organism: Marchantia polymorpha
Source: MapMan bin assignment (MapMan store resource 538)

Protein homeostasis > proteolysis > cysteine-type peptidase activities (20):
mapoly0045s0032, mapoly0083s0026, mapoly0015s0018, mapoly0117s0049, mapoly0026s0090, mapoly0026s0110, mapoly0051s0047, mapoly0135s0002, mapoly0011s0028, mapoly0029s0062, mapoly0122s0009, mapoly0029s0102, mapoly0161s0004, mapoly0071s0064, mapoly0058s0002, mapoly0148s0031, mapoly0015s0188, mapoly0065s0002, mapoly0032s0066, mapoly0118s0005

Protein homeostasis > proteolysis > serine-type peptidase activities (62):
- mapoly0001s0344
- mapoly0001s0471
- mapoly0001s0530
- mapoly0002s0277
- mapoly0002s0296
- mapoly0002s0303
- mapoly0003s0018
- mapoly0003s0078
- mapoly0003s0272
- mapoly0005s0061
- mapoly0006s0256
- mapoly0007s0251
- mapoly0008s0093
- mapoly0013s0084
- mapoly0019s0016
- mapoly0022s0048
- mapoly0023s0107
- mapoly0024s0090
- mapoly0032s0164
- mapoly0037s0132
- mapoly0040s0090
- mapoly0041s0035
- mapoly0045s0140
- mapoly0045s0148
- mapoly0047s0075
- mapoly0047s0084
- mapoly0049s0016
- mapoly0053s0099
- mapoly0055s0016
- mapoly0055s0124
- mapoly0060s0111
- mapoly0061s0084
- mapoly0066s0031
- mapoly0068s0048
- mapoly0069s0029
- mapoly0074s0079
- mapoly0085s0045
- mapoly0086s0048
- mapoly0087s0023
- mapoly0091s0025
- mapoly0093s0033
- mapoly0097s0088
- mapoly0098s0026
- mapoly0109s0030
- mapoly0113s0004
- mapoly0120s0058
- mapoly0123s0028
- mapoly0135s0003
- mapoly0136s0006
- mapoly0136s0028
- mapoly0142s0028
- mapoly0144s0004
- mapoly0155s0018
- mapoly0165s0020
- mapoly0168s0005
- mapoly0179s0013
- mapoly0213s0011
- mapoly0229s0009
- mapoly0336s0001
- mapoly0888s0001
- mapolyy_b0048
- yp_009479641.1

Protein homeostasis > proteolysis > aspartic-type peptidase activities (44):
- mapoly0086s0011
- mapoly0022s0070
- mapoly0316s0004
- mapoly0022s0071
- mapoly0097s0046
- mapoly0014s0171
- mapoly0185s0023
- mapoly0169s0021
- mapoly2048s0001
- mapoly0082s0091
- mapoly0022s0073
- mapoly0022s0178
- mapoly0090s0082
- mapoly0271s0001
- mapoly0025s0006
- mapoly0040s0125
- mapoly0005s0101
- mapoly0143s0039
- mapoly0024s0057
- mapoly0252s0003
- mapoly0003s0250
- mapoly0084s0066
- mapoly0177s0021
- mapoly0007s0285
- mapoly0022s0075
- mapoly0100s0045
- mapoly0159s0023
- mapoly0084s0065
- mapoly0022s0024
- mapoly0140s0037
- mapoly2280s0001
- mapoly0060s0098
- mapoly0185s0031
- mapoly0022s0078
- mapoly0060s0097
- mapoly0140s0036
- mapoly0050s0081
- mapoly0108s0063
- mapoly0316s0001
- mapoly0143s0038
- mapoly0185s0032
- mapoly0185s0030
- mapoly0294s0002
- mapoly0185s0028

Protein homeostasis > proteolysis > threonine-type peptidase activities (1):
- mapoly0026s0074

Protein homeostasis > proteolysis > metallopeptidase activities (36):
- mapoly0001s0318
- mapoly0151s0045
- mapoly0001s0567
- mapoly0007s0115
- mapoly0102s0019
- mapoly0061s0015
- mapoly0174s0005
- mapoly0046s0011
- mapoly0007s0135
- mapoly0009s0208
- mapoly0021s0007
- mapoly0033s0112
- mapoly0040s0040
- mapoly0009s0058
- mapoly0013s0165
- mapoly0007s0192
- mapoly0042s0035
- mapoly0169s0024
- mapoly0137s0031
- mapoly0009s0031
- mapoly0080s0066
- mapoly0015s0138
- mapoly0096s0032
- mapoly0031s0044
- mapoly0056s0031
- mapoly0029s0118
- mapoly0006s0257
- mapoly0030s0021
- mapoly0045s0063
- mapoly0105s0038
- mapoly1163s0001
- mapoly0001s0346
- mapoly0002s0201
- mapoly0001s0355
- mapoly0059s0084
- mapoly0054s0038

Protein homeostasis > proteolysis > protease inhibitor activities (13):
mapoly0016s0077, mapoly0085s0017, mapoly0448s0001, mapoly0008s0001, mapoly0016s0076, mapoly0145s0027, mapoly0008s0258, mapoly0023s0004, mapoly0178s0026, mapoly0003s0166, mapoly0008s0045, mapoly0103s0049, mapoly0029s0148

Identifier: 19.4
Parent bin: Protein homeostasis
Child terms with annotated genes: Protein homeostasis > proteolysis > cysteine-type peptidase activities (20); Protein homeostasis > proteolysis > serine-type peptidase activities (62); Protein homeostasis > proteolysis > aspartic-type peptidase activities (44); Protein homeostasis > proteolysis > threonine-type peptidase activities (1); Protein homeostasis > proteolysis > metallopeptidase activities (36); Protein homeostasis > proteolysis > protease inhibitor activities (13)
